A KEGG organism pathway
Organism: Hyphomicrobium sp. MC1 (Prokaryotes > Bacteria > Alphaproteobacteria > Hyphomicrobium)
Derived from the reference map by orthology, which does not show that the pathway is active here.

[Genes]
  HYPMC_2435: putative DNA repair protein Hden_1068 [K10979]
  HYPMC_2434: DNA polymerase LigD, ligase domain protein [K01971; EC 6.5.1.1]
  HYPMC_2433: DNA polymerase LigD, polymerase domain protein [K01971; EC 6.5.1.1]

Name of this pathway: Non-homologous end-joining - Hyphomicrobium sp. MC1
KEGG pathway hmc03450
Class: Genetic Information Processing > Replication and repair
